# Photosynthesis > photophosphorylation > photosystem II > assembly > psbA-translation activator (HCF173)

Organism: Calamus simplicifolius
Source: MapMan bin assignment (PLAZA 5.0)

Genes assigned to this bin (1):
- CALSI_Maker00008592

Identifier: 1.1.1.3.19
Parent bin: Photosynthesis > photophosphorylation > photosystem II > assembly
